# SRSF7
Organism: Homo sapiens
Evidence: text mining, prediction, high-throughput screens or automatic expansion of pathway diagrams; not curated as such by hand
Identifier: Q16629
Protein name: Serine/arginine-rich splicing factor 7

Text-mined or predicted regulation:
- AKT1 (RAC-alpha serine/threonine-protein kinase) acts on SRSF7 [NetworKIN; PMID 17570479]
- CDK2 (Cyclin-dependent kinase 2) acts on SRSF7 [NetworKIN; PMID 17570479]
- GSK3B (Glycogen synthase kinase-3 beta) acts on SRSF7 [NetworKIN; PMID 17570479]
- MAPK14 (Mitogen-activated protein kinase 14) acts on SRSF7 [NetworKIN; PMID 17570479]
- PRKCA (Protein kinase C alpha type) acts on SRSF7 [NetworKIN; PMID 17570479]
- PRKG1 (cGMP-dependent protein kinase 1) acts on SRSF7 [NetworKIN; PMID 17570479]
- RPS6KA3 (Ribosomal protein S6 kinase alpha-3) acts on SRSF7 [NetworKIN; PMID 17570479]
- Transcription factors without a cited paper, each regulates transcription of SRSF7: ATF2, BRF2, FOXJ2, SMAD5, SP4, ZNF207, ZNF384 [ReMap, DoRothEA confidence D]; CEBPA, HNF4A [PAZAR, DoRothEA confidence D]; E2F4 [HOCOMOCO, PAZAR, DoRothEA confidence C]; GTF2B, MAX, SMARCA4, SMARCB1, TAF1, TBP [ENCODE-proximal]; MBD1 [ARACNe-GTEx, ReMap, DoRothEA confidence C]; MYC [ENCODE-proximal, RegNetwork, TRED, DoRothEA confidence D]; ZBED1 [JASPAR, ReMap, DoRothEA confidence C]
- Phosphorylation at Ser183 by AKT1 [KEA; PMID 17570479]; PRKCA [KEA; PMID 17570479]; RPS6KA3 [KEA; PMID 17570479]
- Phosphorylation at Ser192 by CDK2 [KEA; PMID 17570479]
- Phosphorylation at Ser221 by PRKG1 [KEA; PMID 17570479]
- Phosphorylation at Ser225 by AKT1 [KEA; PMID 17570479]
- Phosphorylation at Ser227 by CDK2 [KEA; PMID 17570479]; GSK3B [KEA; PMID 17570479]
- Phosphorylation at Ser233 by CDK2 [KEA; PMID 17570479]; GSK3B [KEA; PMID 17570479]; MAPK14 [KEA; PMID 17570479]; RPS6KA3 [KEA; PMID 17570479]